Organism: Arabidopsis thaliana
Source: MapMan bin assignment (Mercator4 X4, Ensembl Plants 39)

Genes assigned to this bin (1):
- ISPD (Nucleotide-diphospho-sugar transferases superfamily protein)

MapMan bin: Secondary metabolism > terpenoids > methylerythritol phosphate pathway > 4-diphosphocytidyl-2-C-methyl-D-erythritol synthase
Identifier: 9.1.2.4
Parent bin: Secondary metabolism > terpenoids > methylerythritol phosphate pathway
